Organism: Atrichornis clamosus. Proteins placed by automatic annotation (unreviewed entries).

Member: [heparan sulfate]-glucosamine N-sulfotransferase (EC 2.8.2.8). Genes: Ndst1 (ATRCLA_R00048, A0A852NR67)
  alpha-D-glucosaminyl-[heparan sulfate](n) + 3'-phosphoadenylyl sulfate = N-sulfo-alpha-D-glucosaminyl-[heparan sulfate](n) + adenosine 3',5'-bisphosphate + 2 H(+) [RHEA:21980]
Member: protein xylosyltransferase (EC 2.4.2.26). Genes: Xylt1 (ATRCLA_R07001, A0A852NIQ5), Xylt2 (ATRCLA_R11271, A0A852PGJ9)
  L-seryl-[protein] + UDP-alpha-D-xylose = 3-O-(beta-D-xylosyl)-L-seryl-[protein] + UDP + H(+) [RHEA:50192]
Other members. Genes: Ndst3 (ATRCLA_R06212, A0A852NIB4), Ndst2 (ATRCLA_R03173, A0A852NZS0)

Pathway: heparan sulfate biosynthesis (glycan metabolism) in Atrichornis clamosus.
